Organism: Sediminicola YIK13, genome GCF_001430825.1 (Bacteroidota); 5 of 8 orthologous groups of one pathway present.

- PdxB, 4-phosphoerythronate dehydrogenase (COG1052; EC 1.1.1.290): SB49_RS08225 (WP_062059017.1, 336 aa)
- dxs, Deoxyxylulose-5-phosphate synthase (COG1154; EC 2.2.1.7): SB49_RS11145 (WP_062056595.1, 587 aa)
- pdxA, 4-hydroxy-L-threonine phosphate dehydrogenase PdxA (COG1995; EC 1.1.1.262): SB49_RS12465 (WP_062057066.1, 350 aa)
- pdxJ, Pyridoxine 5'-phosphate synthase PdxJ (COG0854; EC 2.6.99.2): SB49_RS15035 (WP_062058290.1, 241 aa)
- pdxH, Pyridoxine/pyridoxamine 5'-phosphate oxidase (COG0259; EC 1.4.3.5): SB49_RS01700 (WP_062053260.1, 181 aa), SB49_RS01945 (WP_062053348.1, 215 aa)
Not found in this genome: pdxK (COG2240), SNZ1 (COG0214), SNZ2 (COG0311)

Pathway or system: Pyridoxal phosphate biosynthesis.
